N-acetylneuraminate degradation in Streptomyces caatingaensis

Class: Amino-sugar metabolism. Proteins placed by automatic annotation (unreviewed entries).

Sub-pathway: D-fructose 6-phosphate from N-acetylneuraminate
Step 5 of 5: glucosamine-6-phosphate deaminase (EC 3.5.99.6). Genes: nagB (AC230_16365, A0A0K9XEL8)
  alpha-D-glucosamine 6-phosphate + H2O = beta-D-fructose 6-phosphate + NH4(+) [RHEA:12172]
